Pathway: Naphthalene degradation - Microcoleus vaginatus
KEGG pathway mvag00626
Organism: Microcoleus vaginatus (Prokaryotes > Bacteria > Cyanobacteriota > Microcoleus)
Projected from a reference pathway through KEGG orthologs, so not all of it need apply to this organism.
Class: Metabolism > Xenobiotics biodegradation and metabolism

## Reactions
  1-Hydroxymethylnaphthalene => 1-Naphthaldehyde. 1-Hydroxymethylnaphthalene + NAD+ <=> 1-Naphthaldehyde + NADH + H+ (R06917, EC 1.1.1.1). Catalysed by S-(hydroxymethyl)glutathione dehydrogenase / alcohol dehydrogenase: D0A34_03505.
  (2-Naphthyl)methanol => 2-Naphthaldehyde. (2-Naphthyl)methanol + NAD+ <=> 2-Naphthaldehyde + NADH + H+ (R06927, EC 1.1.1.1). Catalysed by S-(hydroxymethyl)glutathione dehydrogenase / alcohol dehydrogenase: D0A34_03505.
